Organism: Pampusana beccarii. Proteins placed by automatic annotation (unreviewed entries).

Member: heparosan-N-sulfate-glucuronate 5-epimerase (EC 5.1.3.17). Genes: Glce (ALOBEC_R02521, A0A7L4FC27)
  [heparosan-N-sulfate](n) = [heparan-N-sulfate](n) [RHEA:20197]
Member: [heparan sulfate]-glucosamine N-sulfotransferase (EC 2.8.2.8). Genes: Ndst1 (ALOBEC_R03331, A0A7L4FSD8)
  alpha-D-glucosaminyl-[heparan sulfate](n) + 3'-phosphoadenylyl sulfate = N-sulfo-alpha-D-glucosaminyl-[heparan sulfate](n) + adenosine 3',5'-bisphosphate + 2 H(+) [RHEA:21980]
Other members. Genes: Ndst4 (ALOBEC_R00728, A0A7L4FBI3), Ndst2 (ALOBEC_R05178, A0A7L4G2V9)

Pathway: heparin biosynthesis (glycan metabolism) in Pampusana beccarii.
